Organism: Setaria viridis
Source: MapMan bin assignment (PLAZA 5.0)

E1 subcomplex (3):
- LOC117838845 (pyruvate dehydrogenase E1 component subunit alpha-3, chloroplastic)
- LOC117837105 (pyruvate dehydrogenase E1 component subunit beta-4, chloroplastic)
- LOC117849562 (pyruvate dehydrogenase E1 component subunit beta-3, chloroplastic)

Dihydrolipoamide acetyltransferase component E2 (3):
LOC117842526 LOC117861256 LOC117864327

Dihydrolipoamide component E3 (2):
LOC117858853, LOC117864357

MapMan bin: Lipid metabolism > fatty acid biosynthesis > acetyl-CoA generation > plastidial pyruvate dehydrogenase complex
Identifier: 5.1.2.2
Parent bin: Lipid metabolism > fatty acid biosynthesis > acetyl-CoA generation
Child terms with annotated genes: Lipid metabolism > fatty acid biosynthesis > acetyl-CoA generation > plastidial pyruvate dehydrogenase complex > E1 pyruvate dehydrogenase subcomplex (3); Lipid metabolism > fatty acid biosynthesis > acetyl-CoA generation > plastidial pyruvate dehydrogenase complex > dihydrolipoamide acetyltransferase component E2 (3); Lipid metabolism > fatty acid biosynthesis > acetyl-CoA generation > plastidial pyruvate dehydrogenase complex > dihydrolipoamide dehydrogenase component E3 (2)
